Gluconeogenesis in Imhoffiella purpurea

Class: Carbohydrate biosynthesis. Proteins placed by automatic annotation (unreviewed entries).

Member: phosphoenolpyruvate carboxykinase (GTP) (EC 4.1.1.32). Genes: pckG (D779_1940, W9VDB5)
  oxaloacetate + GTP = phosphoenolpyruvate + GDP + CO2 [RHEA:10388]
Member: pyruvate, water dikinase (EC 2.7.9.2). Genes: D779_0547 (W9V8Y5)
  pyruvate + ATP + H2O = phosphoenolpyruvate + AMP + phosphate + 2 H(+) [RHEA:11364]
Member: glucose-6-phosphate isomerase (EC 5.3.1.9). Genes: pgi (D779_1587, W9V7A6)
  alpha-D-glucose 6-phosphate = beta-D-fructose 6-phosphate [RHEA:11816]
Member: triose-phosphate isomerase (EC 5.3.1.1). Genes: tpiA (D779_2062, W9VD07)
  D-glyceraldehyde 3-phosphate = dihydroxyacetone phosphate [RHEA:18585]
